Other glycan degradation - Kluyvera genomosp. 3
KEGG pathway kgn00511
Organism: Kluyvera genomosp. 3 (Prokaryotes > Bacteria > Enterobacteria > Kluyvera)
Derived from the reference map by orthology, which does not show that the pathway is active here.
Only part of this genome's gene assignments is listed here.
Class: Metabolism > Glycan biosynthesis and metabolism

## Genes
GY169_10030: beta-galactosidase [K01190; EC 3.2.1.23]
GY169_21790: alpha-mannosidase [K01191; EC 3.2.1.24]
GY169_06270: N(4)-(beta-N-acetylglucosaminyl)-L-asparaginase [K01444; EC 3.5.1.26]
